Organism: Desulfitobacterium dehalogenans ATCC 51507. Proteins placed by automatic annotation (unreviewed entries).

Member: cysteine desulfurase (EC 2.8.1.7). Genes: iscS (Desde_3002, I4ABG6)
  (sulfur carrier)-H + L-cysteine = (sulfur carrier)-SH + L-alanine [RHEA:43892]

Pathway: iron-sulfur cluster biosynthesis (cofactor biosynthesis) in Desulfitobacterium dehalogenans ATCC 51507.
